Pathway: Hepatocellular carcinoma - Chionomys nivalis (European snow vole)
KEGG pathway cnl05225
Organism: Chionomys nivalis (European snow vole) (Eukaryotes > Animals > Mammals > Rodents)
Derived from the reference map by orthology, which does not show that the pathway is active here.
Only part of this genome's gene assignments is listed here.
Class: Human Diseases > Cancer: specific types

## Interactions and regulation (reference wiring, genes placed by orthology)
  Key: -> activation, -| inhibition, => induced expression, =| repressed expression, --- binding, -+- dissociation, ..> indirect effect, -/- lost interaction, ... state change.
  Egfr -> Shc1 group (Shc1, Shc2, Shc3, Shc4); Pik3ca group (Pik3ca, Pik3cb, Pik3cd, Pik3r2, Pik3r3, Pik3r1)
  Egfr -> Plcg1/Plcg2 (indirect effect)
  Shc1 group -> Grb2
  Grb2 -> Sos2/Sos1
  Sos2/Sos1 -> Hras/Kras/Nras
  Hras/Kras/Nras -> Araf/Braf/Raf1
  Araf/Braf/Raf1 -> Map2k1 (phosphorylation)
  Map2k1 -> Mapk1/Mapk3 (phosphorylation)
  Plcg1/Plcg2 -> D-myo-Inositol 1,4,5-trisphosphate; Diacylglycerol
  Diacylglycerol -> Prkca/Prkcb/Prkcg
  Prkca/Prkcb/Prkcg -> Elk1
  Pik3ca group -> Phosphatidylinositol-3,4,5-trisphosphate
  Phosphatidylinositol-3,4,5-trisphosphate -> Akt2/Akt3/Akt1
  Akt2/Akt3/Akt1 -> Mtor (indirect effect)
  Akt2/Akt3/Akt1 -| Bad
  Bad -| Bcl2l1
  Mtor -> Rps6kb1/Rps6kb2
  Calcium cation -> Prkca/Prkcb/Prkcg
  Rb1 -/- E2f1/E2f2/E2f3
  Igf2 -> Igf1r
  Igf1r -> Shc1 group; Pik3ca group
  130863051 [TERT] -> DNA
  Tp53 -/- Cdkn1a; Gadd45a group (Gadd45a, Gadd45g, 130875969 [GADD45], 130875973 [GADD45]); Bax; Bak1; Ddb2; Polk
  the complex of Cdk4/Cdk6 + Ccnd1 phosphorylates Rb1
  Rb1 -+- E2f1/E2f2/E2f3
  Tgfb1/Tgfb2/Tgfb3 -> the complex of Tgfbr1 + Tgfbr2
  the complex of Tgfbr1 + Tgfbr2 -/- Smad2/Smad3/130874603 [SMAD2]
  Smad2/Smad3/130874603 [SMAD2] --- Smad4
  Wnt1 group (Wnt1, Wnt2, Wnt2b, Wnt4, Wnt5a, Wnt5b, Wnt6, Wnt7b, Wnt7a, Wnt10a, Wnt10b, Wnt11, Wnt16) -> the complex of Lrp6/Lrp5 + Fzd1 group (Fzd1, Fzd7, Fzd2, Fzd3, Fzd4, Fzd8, Fzd5, Fzd6, Fzd9, Fzd10)
  Fzd1 group -> Dvl3/Dvl2/Dvl1
  Dvl3/Dvl2/Dvl1 --- Frat2
  Dvl3/Dvl2/Dvl1 -| Gsk3b
  Superoxide -| Keap1
  Keap1 -| Nfe2l2
  Acrolein -| Keap1
  Hydroperoxyl radical -| Keap1
  4-Hydroxynonenal -| Keap1
  the complex of Axin1/Axin2 + Apc2/Apc + Gsk3b -| the complex of Csnk1a1 + Ctnnb1 (phosphorylation)
  Hydrogen peroxide -| Keap1
  Nitric oxide -| Keap1
  Ctnnb1 -> Tcf7/Tcf7l2/Lef1
  Tcf7/Tcf7l2/Lef1 => Myc; Ccnd1
  Hydroxyl radical -| Keap1
  Nfe2l2 => Hmox1; Txnrd1/Txnrd2/Txnrd3
  Hgf -> Met
  Met -> Grb2; Gab1/130863381 [GAB1]
  Gab1/130863381 [GAB1] -> Pik3ca group
  Akt2/Akt3/Akt1 -| Bad (phosphorylation)
  the complex of Arid1b/Arid1a + Actb/Actg1/130875114 [ACTB_G1] + Dpf1/Dpf3 + Actl6a + Smarcd3/Smarcd2/Smarcd1 --- the complex of Smarcb1 + Smarcc2/Smarcc1 + Smarca4/Smarca2
  the complex of Smarcb1 + Smarcc2/Smarcc1 + Smarca4/Smarca2 --- the complex of Arid2 + Pbrm1 + Actb/Actg1/130875114 [ACTB_G1] + Actl6a + Smarcd3/Smarcd2/Smarcd1 + Dpf1/Dpf3

## Genes
  Wnt2 (130877560): wingless-type MMTV integration site family, member 2 [K00182]
  Wnt2b (130889419): wingless-type MMTV integration site family, member 2 [K00182]
  Wnt4 (130884444): wingless-type MMTV integration site family, member 4 [K00408]
  Wnt5a (130874800): wingless-type MMTV integration site family, member 5 [K00444]
  Wnt5b (130881966): wingless-type MMTV integration site family, member 5 [K00444]
  Wnt6 (130865020): wingless-type MMTV integration site family, member 6 [K00445]
  Hmox1 (130863701): heme oxygenase 1 [K00510; EC 1.14.14.18]
  Wnt7b (130888678): wingless-type MMTV integration site family, member 7 [K00572]
  Wnt7a (130889282): wingless-type MMTV integration site family, member 7 [K00572]
  Pik3ca (130865845): phosphatidylinositol-4,5-bisphosphate 3-kinase catalytic subunit alpha/beta/delta [K00922; EC 2.7.1.153]
  Pik3cb (130873443): phosphatidylinositol-4,5-bisphosphate 3-kinase catalytic subunit alpha/beta/delta [K00922; EC 2.7.1.153]
  Pik3cd (130883854): phosphatidylinositol-4,5-bisphosphate 3-kinase catalytic subunit alpha/beta/delta [K00922; EC 2.7.1.153]
  Plcg1 (130881242): phosphatidylinositol phospholipase C, gamma-1 [K01116; EC 3.1.4.11]
  Wnt10a (130870135): wingless-type MMTV integration site family, member 10 [K01357]
  Wnt10b (130888752): wingless-type MMTV integration site family, member 10 [K01357]
  Wnt11 (130865277): wingless-type MMTV integration site family, member 11 [K01384]
  Wnt16 (130886259): wingless-type MMTV integration site family, member 16 [K01558]
  Apc2 (130875662): adenomatosis polyposis coli protein [K02085]
  Apc (130886816): adenomatosis polyposis coli protein [K02085]
  Cdk4 (130866236): cyclin-dependent kinase 4 [K02089; EC 2.7.11.22]
  Cdk6 (130875576): cyclin-dependent kinase 6 [K02091; EC 2.7.11.22]
  Ctnnb1 (130873966): catenin beta 1 [K02105]
  Axin1 (130878159): axin 1 [K02157]
  Bad (130879614): Bcl-2-antagonist of cell death [K02158]
  Bax (130868963): apoptosis regulator BAX [K02159]
  Fzd2 (130878725): frizzled 2 [K02235]
  Fzd3 (130884651): frizzled 3 [K02329]
  Dvl3 (130871484): segment polarity protein dishevelled [K02353]
  Dvl2 (130876988): segment polarity protein dishevelled [K02353]
  Dvl1 (130883348): segment polarity protein dishevelled [K02353]
  Fzd4 (130865300): frizzled 4 [K02354]
  Fzd8 (130863771): frizzled 5/8 [K02375]
  Fzd5 (130870092): frizzled 5/8 [K02375]
  Fzd6 (130889110): frizzled 6 [K02376]
  Fzd1 (130867061): frizzled 1/7 [K02432]
  Fzd7 (130867076): frizzled 1/7 [K02432]
  Tcf7 (130877513): transcription factor 7 [K02620]
  Pik3r2 (130862594): phosphoinositide-3-kinase regulatory subunit alpha/beta/delta [K02649]
  Pik3r3 (130883455): phosphoinositide-3-kinase regulatory subunit alpha/beta/delta [K02649]
  Pik3r1 (130887180): phosphoinositide-3-kinase regulatory subunit alpha/beta/delta [K02649]
  Prkca (130876971): classical protein kinase C alpha type [K02677; EC 2.7.11.13]
  Hras (130879458): GTPase HRas [K02833]
  Fzd9 (130871554): frizzled 9/10 [K02842]
  Fzd10 (130871682): frizzled 9/10 [K02842]
  Lrp6 (130870161): low density lipoprotein receptor-related protein 5/6 [K03068]
  Lrp5 (130879779): low density lipoprotein receptor-related protein 5/6 [K03068]
  Gsk3b (130871057): glycogen synthase kinase 3 beta [K03083; EC 2.7.11.26]
  Frat2 (130879625): frequently rearranged in advanced T-cell lymphomas 2 [K03096]
  Sos2 (130882494): son of sevenless [K03099]
  Sos1 (130889027): son of sevenless [K03099]
  Wnt1 (130889117): wingless-type MMTV integration site family, member 1 [K03209]
  Polk (130887596): DNA polymerase kappa [K03511; EC 2.7.7.7]
  Egfr (130875410): epidermal growth factor receptor [K04361; EC 2.7.10.1]
  Grb2 (130878630): growth factor receptor-bound protein 2 [K04364]
  Braf (130870539): B-Raf proto-oncogene serine/threonine-protein kinase [K04365; EC 2.7.11.1]
  Raf1 (130886275): RAF proto-oncogene serine/threonine-protein kinase [K04366; EC 2.7.11.1]
  Map2k1 (130872680): mitogen-activated protein kinase kinase 1 [K04368; EC 2.7.12.2]
  Mapk1 (130870805): mitogen-activated protein kinase 1/3 [K04371; EC 2.7.11.24]
  Mapk3 (130879475): mitogen-activated protein kinase 1/3 [K04371; EC 2.7.11.24]
  Elk1 (130867976): ETS domain-containing protein Elk-1 [K04375]
  Myc (130888735): Myc proto-oncogene protein [K04377]
  Axin2 (130877142): axin 2 [K04385]
  Tgfbr2 (130873049): TGF-beta receptor type-2 [K04388; EC 2.7.11.30]
  130875969: growth arrest and DNA-damage-inducible protein [K04402]
  130875973: growth arrest and DNA-damage-inducible protein [K04402]
  Gadd45a (130878109): growth arrest and DNA-damage-inducible protein [K04402]
  Gadd45g (130885943): growth arrest and DNA-damage-inducible protein [K04402]
  Tp53 (130878343): tumor protein p53 [K04451]
  Akt2 (130862153): RAC serine/threonine-protein kinase [K04456; EC 2.7.11.1]
  Akt3 (130874822): RAC serine/threonine-protein kinase [K04456; EC 2.7.11.1]
  Akt1 (130882484): RAC serine/threonine-protein kinase [K04456; EC 2.7.11.1]
  Tcf7l2 (130879157): transcription factor 7-like 2 [K04491]
  Lef1 (130889496): lymphoid enhancer-binding factor 1 [K04492]
  130874603: mothers against decapentaplegic homolog 2 [K04500]
  Smad2 (130886841): mothers against decapentaplegic homolog 2 [K04500]
  Smad4 (130886557): mothers against decapentaplegic homolog 4 [K04501]
  Ccnd1 (130880652): G1/S-specific cyclin-D1 [K04503]
  Bcl2l1 (130881882): Bcl-2-like 1 (apoptosis regulator Bcl-X) [K04570]
  Tgfbr1 (130887801): TGF-beta receptor type-1 [K04674; EC 2.7.11.30]
  Rps6kb1 (130878450): ribosomal protein S6 kinase beta [K04688; EC 2.7.11.1]
  Rps6kb2 (130879435): ribosomal protein S6 kinase beta [K04688; EC 2.7.11.1]
  Igf1r (130865066): insulin-like growth factor 1 receptor [K05087; EC 2.7.10.1]
  Met (130873377): proto-oncogene tyrosine-protein kinase Met [K05099; EC 2.7.10.1]
  Hgf (130866901): hepatocyte growth factor [K05460]
  Nfe2l2 (130864905): nuclear factor erythroid 2-related factor 2 [K05638]
  Actb (130871006): actin beta/gamma 1 [K05692]
  130875114: actin beta/gamma 1 [K05692]
  Actg1 (130877195): actin beta/gamma 1 [K05692]
  Plcg2 (130863547): phosphatidylinositol phospholipase C, gamma-2 [K05859; EC 3.1.4.11]
  Shc1 (130889391): SHC-transforming protein 1 [K06279]
  Rb1 (130884647): retinoblastoma-associated protein [K06618]
  E2f3 (130886126): transcription factor E2F3 [K06620]
  Cdkn1a (130861908): cyclin-dependent kinase inhibitor 1A [K06625]
  Mtor (130883329): serine/threonine-protein kinase mTOR [K07203; EC 2.7.11.1]
  Kras (130872316): GTPase KRas [K07827]
  Nras (130889791): GTPase NRas [K07828]
  Araf (130867974): A-Raf proto-oncogene serine/threonine-protein kinase [K08845; EC 2.7.11.1]
  Csnk1a1 (130886454): casein kinase 1, alpha [K08957; EC 2.7.11.1]
  E2f2 (130883296): transcription factor E2F2 [K09389]
  130863381: GRB2-associated-binding protein 1 [K09593]
  Gab1 (130863725): GRB2-associated-binding protein 1 [K09593]
  Ddb2 (130881215): DNA damage-binding protein 2 [K10140]
  Keap1 (130873422): kelch-like protein 19 [K10456]
  130863051: telomerase reverse transcriptase [K11126; EC 2.7.7.49]
  Actl6a (130865867): actin-like protein 6A [K11340]
  Smarca4 (130872634): SWI/SNF-related matrix-associated actin-dependent regulator of chromatin subfamily A member 2/4 [K11647; EC 5.6.2.-]
  Smarca2 (130879103): SWI/SNF-related matrix-associated actin-dependent regulator of chromatin subfamily A member 2/4 [K11647; EC 5.6.2.-]
  Smarcb1 (130861833): SWI/SNF-related matrix-associated actin-dependent regulator of chromatin subfamily B member 1 [K11648]
  Smarcc2 (130866247): SWI/SNF-related matrix-associated actin-dependent regulator of chromatin subfamily C [K11649]
  Smarcc1 (130872890): SWI/SNF-related matrix-associated actin-dependent regulator of chromatin subfamily C [K11649]
  Smarcd3 (130869707): SWI/SNF-related matrix-associated actin-dependent regulator of chromatin subfamily D [K11650]
  Smarcd2 (130877187): SWI/SNF-related matrix-associated actin-dependent regulator of chromatin subfamily D [K11650]
  Smarcd1 (130888768): SWI/SNF-related matrix-associated actin-dependent regulator of chromatin subfamily D [K11650]
  Arid1b (130866333): AT-rich interactive domain-containing protein 1 [K11653]
  Arid1a (130883369): AT-rich interactive domain-containing protein 1 [K11653]
  Pbrm1 (130875069): protein polybromo-1 [K11757]
  Arid2 (130888598): AT-rich interactive domain-containing protein 2 [K11765]
  Tgfb1 (130870486): transforming growth factor beta-1 [K13375]
  Tgfb2 (130874758): transforming growth factor beta-2 [K13376]
  Tgfb3 (130882534): transforming growth factor beta-3 [K13377]
  Igf2 (130879706): insulin-like growth factor 2 [K13769]
  Bak1 (130862445): Bcl-2 homologous antagonist/killer [K14021]
  Shc2 (130875808): SHC-transforming protein 2 [K17447]
  Shc3 (130886139): SHC-transforming protein 3 [K17448]
  Shc4 (130881688): SHC-transforming protein 4 [K17449]
  E2f1 (130881476): transcription factor E2F1 [K17454]
  Prkcb (130879156): classical protein kinase C beta type [K19662; EC 2.7.11.13]
  Prkcg (130869888): classical protein kinase C gamma type [K19663; EC 2.7.11.13]
  Txnrd1 (130866352): thioredoxin reductase (NADPH) [K22182; EC 1.8.1.9]
  Txnrd2 (130871608): thioredoxin reductase (NADPH) [K22182; EC 1.8.1.9]
  Txnrd3 (130876608): thioredoxin reductase (NADPH) [K22182; EC 1.8.1.9]
  Dpf1 (130869938): zinc finger protein neuro-d4/cer-d4 [K22198]
  Dpf3 (130882364): zinc finger protein neuro-d4/cer-d4 [K22198]
  Smad3 (130872473): mothers against decapentaplegic homolog 3 [K23605]
